(R)-pantothenate biosynthesis in Micromonospora deserti

Class: Cofactor biosynthesis. Proteins placed by automatic annotation (unreviewed entries).

Sub-pathway: (R)-pantoate from 3-methyl-2-oxobutanoate
Step 1 of 2: 3-methyl-2-oxobutanoate hydroxymethyltransferase (EC 2.1.2.11). Genes: panB (C1I99_03830, A0A2W2CRE0)
  (6R)-5,10-methylene-5,6,7,8-tetrahydrofolate + 3-methyl-2-oxobutanoate + H2O = 2-dehydropantoate + (6S)-5,6,7,8-tetrahydrofolate [RHEA:11824]

Sub-pathway: (R)-pantothenate from (R)-pantoate and beta-alanine
Step 1 of 1: pantoate--beta-alanine ligase (AMP-forming) (EC 6.3.2.1). Genes: panC (C1I99_17970, A0A2W2C8B2)
  (R)-pantoate + beta-alanine + ATP = (R)-pantothenate + AMP + diphosphate + H(+) [RHEA:10912]
